A KEGG organism pathway
Organism: Francisella opportunistica (Prokaryotes > Bacteria > other Gammaproteobacteria > Francisella)
The steps and any description are KEGG's general ones. This genome's genes are matched to them by orthology.

## Reactions
* L-Tyrosine <=> 3-(4-Hydroxyphenyl)pyruvate. L-Tyrosine + 2-Oxoglutarate <=> 3-(4-Hydroxyphenyl)pyruvate + L-Glutamate (R00734, EC 2.6.1.1). Catalysed by aspartate aminotransferase: CGC45_05495, CGC45_06965.
* Prephenate => 3-(4-Hydroxyphenyl)pyruvate. Prephenate + NAD+ <=> 3-(4-Hydroxyphenyl)pyruvate + CO2 + NADH + H+ (R01728, EC 1.3.1.12). Catalysed by chorismate mutase / prephenate dehydrogenase: CGC45_00100.

Name of this pathway: Novobiocin biosynthesis - Francisella opportunistica
KEGG pathway foo00401
Class: Metabolism > Biosynthesis of other secondary metabolites
